L-valine degradation in Orycteropus afer afer

Class: Amino-acid degradation. Proteins placed by automatic annotation (unreviewed entries).

Member: 3-hydroxyisobutyryl-CoA hydrolase (EC 3.1.2.4). Genes: HIBCH (A0A8B7AKC8)
  3-hydroxy-2-methylpropanoyl-CoA + H2O = 3-hydroxy-2-methylpropanoate + CoA + H(+) [RHEA:20888]
